# HCRTR2
Organism: Equus caballus

Ligands in cell-cell communication lists:
- HCRT: listed by ConnectomeDB2025; inferred from the human pair; PMID 12208495, 12702704, 18599270, 9491897